One subsystem of AGORA2 Sphingosinicella microcystinivorans DSM 19791, a genome-scale metabolic model of Sphingosinicella microcystinivorans DSM 19791, version 2.01: 17 reactions and 32 genes.

1. ATP phosphoribosyltransferase, EC 2.4.2.17
   ATP + 5-Phospho-alpha-D-ribose 1-diphosphate -> Diphosphate + 1-(5-Phosphoribosyl)-ATP  (cytosol)
   Genes: Sphingosinicella_microcystinivorans_DSM_19791__.RAST.CDS.3306 or (Sphingosinicella_microcystinivorans_DSM_19791__.RAST.CDS.1085 and unknown gene)

2. phosphoribosyl-ATP pyrophosphatase, EC 3.6.1.31
   H2O + 1-(5-Phosphoribosyl)-ATP -> H+ + Diphosphate + 1-(5-Phosphoribosyl)-AMP  (cytosol)
   Genes: Sphingosinicella_microcystinivorans_DSM_19791__.RAST.CDS.2362 and Sphingosinicella_microcystinivorans_DSM_19791__.RAST.CDS.1580

3. phosphoribosyl-AMP cyclohydrolase, EC 3.5.4.19
   H2O + 1-(5-Phosphoribosyl)-AMP -> 1-(5-Phosphoribosyl)-5-[(5-phosphoribosylamino)methylideneamino]imidazole-4-carboxamide  (cytosol)
   Genes: Sphingosinicella_microcystinivorans_DSM_19791__.RAST.CDS.1580 and Sphingosinicella_microcystinivorans_DSM_19791__.RAST.CDS.2362

4. 1-(5-phosphoribosyl)-5-[(5-phosphoribosylamino)methylideneamino)imidazole-4-carboxamide isomerase, EC 5.3.1.16
   1-(5-Phosphoribosyl)-5-[(5-phosphoribosylamino)methylideneamino]imidazole-4-carboxamide <-> 5-[(5-phospho-1-deoxyribulos-1-ylamino)methylideneamino]-1-(5-phosphoribosyl)imidazole-4-carboxamide  (cytosol)
   Genes: Sphingosinicella_microcystinivorans_DSM_19791__.RAST.CDS.2364

5. Imidazole-glycerol-3-phosphate synthase, EC 2.4.2.-
   L-glutamine + 5-[(5-phospho-1-deoxyribulos-1-ylamino)methylideneamino]-1-(5-phosphoribosyl)imidazole-4-carboxamide -> 5-Amino-1-(5-Phospho-D-ribosyl)imidazole-4-carboxamide + D-erythro-1-(Imidazol-4-yl)glycerol 3-phosphate + L-glutamate + H+  (cytosol)
   Genes: Sphingosinicella_microcystinivorans_DSM_19791__.RAST.CDS.2365 and Sphingosinicella_microcystinivorans_DSM_19791__.RAST.CDS.2363

6. imidazoleglycerol-phosphate dehydratase, EC 4.2.1.19
   D-erythro-1-(Imidazol-4-yl)glycerol 3-phosphate -> H2O + 3-(Imidazol-4-yl)-2-oxopropyl phosphate  (cytosol)
   Genes: Sphingosinicella_microcystinivorans_DSM_19791__.RAST.CDS.2366

7. Histidinol-phosphate aminotransferase (EC 2.6.1.9)
   2-Oxoglutarate + L-Histidinol phosphate <-> L-glutamate + 3-(Imidazol-4-yl)-2-oxopropyl phosphate  (cytosol)
   Genes: Sphingosinicella_microcystinivorans_DSM_19791__.RAST.CDS.2733 and unknown gene

8. Nforglu[c] amidohydrolase, EC 3.5.1.68
   H2O + N-Formyl-L-glutamate <-> Formate + L-glutamate  (cytosol)
   Genes: Sphingosinicella_microcystinivorans_DSM_19791__.RAST.CDS.3588 or Sphingosinicella_microcystinivorans_DSM_19791__.RAST.CDS.2048 or Sphingosinicella_microcystinivorans_DSM_19791__.RAST.CDS.1216

9. histidinol-phosphatase, EC 3.1.3.15
   H2O + L-Histidinol phosphate -> L-Histidinol + phosphate  (cytosol)
   Genes: Sphingosinicella_microcystinivorans_DSM_19791__.RAST.CDS.2027

10. L-histidinol:NAD+ oxidoreductase
   L-Histidinol + NAD+ <-> H+ + L-Histidinal + NADH  (cytosol)
   Genes: Sphingosinicella_microcystinivorans_DSM_19791__.RAST.CDS.3307

11. L-histidinal:NAD+ oxidoreductase
   H2O + L-Histidinal + NAD+ -> 2 H+ + L-histidine + NADH  (cytosol)
   Genes: Sphingosinicella_microcystinivorans_DSM_19791__.RAST.CDS.3307

12. Histidase, EC 4.3.1.3
   L-histidine -> Ammonium + Urocanate  (cytosol)
   Genes: Sphingosinicella_microcystinivorans_DSM_19791__.RAST.CDS.3589 or Sphingosinicella_microcystinivorans_DSM_19791__.RAST.CDS.1217

13. Urocanase, EC 4.2.1.49
   H2O + Urocanate -> 4-Imidazolone-5-propanoate  (cytosol)
   Genes: Sphingosinicella_microcystinivorans_DSM_19791__.RAST.CDS.1215 or Sphingosinicella_microcystinivorans_DSM_19791__.RAST.CDS.3587

14. Imidazolonepropionase, EC 3.5.2.7
   4-Imidazolone-5-propanoate + H2O -> N-Formimidoyl-L-glutamate + H+  (cytosol)
   Genes: Sphingosinicella_microcystinivorans_DSM_19791__.RAST.CDS.3590 or Sphingosinicella_microcystinivorans_DSM_19791__.RAST.CDS.1218

15. formimidoylglutamase, EC 3.5.3.8
   N-Formimidoyl-L-glutamate + H2O + H+ -> Formamide + L-glutamate  (cytosol)

16. N-Formimino-L-glutamate iminohydrolase, EC 3.5.3.8
   N-Formimidoyl-L-glutamate + H2O + H+ <-> N-Formyl-L-glutamate + Ammonium  (cytosol)
   Genes: Sphingosinicella_microcystinivorans_DSM_19791__.RAST.CDS.1219 or Sphingosinicella_microcystinivorans_DSM_19791__.RAST.CDS.3591

17. Imidazole Acetaldeyde Dehydrogenase, EC 1.2.1.3
   H2O + imidazole-4-acetaldehyde + NAD+ -> 2 H+ + imidazol-4-ylacetate + NADH  (cytosol)
   Genes: Sphingosinicella_microcystinivorans_DSM_19791__.RAST.CDS.876 or Sphingosinicella_microcystinivorans_DSM_19791__.RAST.CDS.2961 or Sphingosinicella_microcystinivorans_DSM_19791__.RAST.CDS.2976 or Sphingosinicella_microcystinivorans_DSM_19791__.RAST.CDS.564 or Sphingosinicella_microcystinivorans_DSM_19791__.RAST.CDS.550 or Sphingosinicella_microcystinivorans_DSM_19791__.RAST.CDS.1805 or Sphingosinicella_microcystinivorans_DSM_19791__.RAST.CDS.3739 or Sphingosinicella_microcystinivorans_DSM_19791__.RAST.CDS.2470 or Sphingosinicella_microcystinivorans_DSM_19791__.RAST.CDS.3277 or Sphingosinicella_microcystinivorans_DSM_19791__.RAST.CDS.52

Subsystem: Histidine metabolism